L-cysteine degradation IV

Organism: Miscanthus sinensis
Source: MsinensisCyc enzyme list, placed on PMN pathways by enzyme name (computationally predicted pathway/genome database)

Reactions in order:
1. L-cysteine + an unsulfurated [sulfur carrier] => L-alanine + a sulfurated [sulfur carrier] (EC 2.8.1.7; RXN-12588)
   enzyme: cysteine desulfurase, encoded by Misin07G158500, Misin08G121900, Misin15G207800, Misin05G248500, Misin15G081600, Misin10G086200, Misin14G063400, Misin10G086100, Misin09G110500, MisinT301300, MisinT291700, MisinT156800

Genes (12): Misin07G158500, Misin08G121900, Misin15G207800, Misin05G248500, Misin15G081600, Misin10G086200, Misin14G063400, Misin10G086100, Misin09G110500, MisinT301300, MisinT291700, MisinT156800

Identifier: PWY-8452
Pathway class: L-cysteine Degradation
Evidence in the reference record: experimental
